MapMan bin: DNA damage response > homologous recombination repair (HR) > BRCA1-BARD1 DNA-damage response heterodimer > component BRCA1/BARD1
Species: Lactuca sativa
Database: MapMan bin assignment (PLAZA 5.0)
Identifier: 14.3.1.1
Parent bin: DNA damage response > homologous recombination repair (HR) > BRCA1-BARD1 DNA-damage response heterodimer

Genes assigned to this bin (5):
- Lsat_1_v5_gn_2_90841
- Lsat_1_v5_gn_2_90941
- Lsat_1_v5_gn_4_49621
- Lsat_1_v5_gn_7_32301
- Lsat_1_v5_gn_9_98220
